abscisic acid degradation by glucosylation

Organism: Brassica rapa FPsc
Source: Brapa_FPscCyc table of 20180702 (computationally predicted pathway/genome database)

Reaction steps:
1. UDP-α-D-glucose + 2-cis-abscisate => β-D-glucopyranosyl abscisate + UDP (EC 2.4.1.263; RXN-8155)
   enzyme: abscisic acid glucosyltransferase, encoded by Brara.A00407, Brara.A01977, Brara.A02002, Brara.A02494, Brara.A02755, Brara.C03853, Brara.C03854, Brara.C04443, Brara.D01383, Brara.E02039, Brara.H00808, Brara.H00809, Brara.H01223, Brara.I04538, Brara.I04539, Brara.J00377, Brara.K01715
   follows step 2
2. β-D-glucopyranosyl abscisate + H2O => 2-cis-abscisate + D-glucopyranose + H+ (EC 3.2.1.175; RXN-11469)
   enzyme: abscisic acid glucose ester β-glucosidase, encoded by Brara.E01581, Brara.F00190

Genes (19): Brara.A00407, Brara.A01977, Brara.A02002, Brara.A02494, Brara.A02755, Brara.C03853, Brara.C03854, Brara.C04443, Brara.D01383, Brara.E02039, Brara.H00808, Brara.H00809, Brara.H01223, Brara.I04538, Brara.I04539, Brara.J00377, Brara.K01715, Brara.E01581, Brara.F00190

Identifier: PWY-5272
Synonyms: abscisic acid inactivation; abscisic acid degradation II; ABA conjugation pathway; abscisic acid conjugation pathway
Pathway class: Abscisic Acid Degradation; Metabolite Interconversion
Linked pathways: 2-cis-abscisate -> abscisic acid biosynthesis
Expected taxonomic range: Embryophyta
Evidence in the reference record: author statement, experimental
References: PMID 15862093, 12114582

Summary (from the reference record of this pathway):
General Information: The plant hormone abscisic acid (ABA) is involved in the regulation of several crucial physiological and developmental processes in plants, as well as in the adaptative responses to environmental stresses. The regulation of these processes hinges on the size of the bioactive ABA pool. This pool is thought to be maintained through a finely tuned equilibrium between ABA biosynthesis and catabolism. Among the ABA catabolic pathways, the 8'-hydroxylation pathway leading to the formation of phaseic acid (PA) appears to be the major regulation point. Another important ABA catabolic route operates through the conjugation of ABA (or its hydroxylated derivatives such as PA) with glucose. One of the most widespread conjugates is β-D-glucopyranosyl abscisate (ABA-GE) [PMID 16662451]. ABA conjugates are thought to be physiologically inactive and to accumulate in vacuoles as the plant matures [PMID 16664479]. Recently, however, ABA-GE was postulated to be involved in the long-distance transport of ABA through the vascular system [PMID 11741037]. About this pathway: The glucosylation of ABA to form ABA-GE has been shown to be catalyzed by a number of glucosyltransferases from Adzuki bean and Arabidopsis thaliana [PMID 12114582]. These enzymes require UDP-glucose as substrate for the reaction. They tend to be able to use a variety of substrates such as indole-3-acetate or trans-cinnamate. The existence of a β-glucosidase able to catalyze the release of ABA from ABA-GE has been reported in crude extracts of barley leaves, more specifically in the intercellular washing fluid [PMID 10948220].
